# Naphthalene degradation - Rosistilla ulvae
KEGG pathway ruv00626
Organism: Rosistilla ulvae (Prokaryotes > Bacteria > Planctomycetota > Rosistilla)
Derived from the reference map by orthology, which does not show that the pathway is active here.
Class: Metabolism > Xenobiotics biodegradation and metabolism

## Reactions
- 1-Hydroxymethylnaphthalene => 1-Naphthaldehyde. 1-Hydroxymethylnaphthalene + NAD+ <=> 1-Naphthaldehyde + NADH + H+ (R06917, EC 1.1.1.1). Catalysed by alcohol dehydrogenase: adhT_1 (EC9_22510).
- (2-Naphthyl)methanol => 2-Naphthaldehyde. (2-Naphthyl)methanol + NAD+ <=> 2-Naphthaldehyde + NADH + H+ (R06927, EC 1.1.1.1). Catalysed by alcohol dehydrogenase: adhT_1.
